Dimethylallyl diphosphate biosynthesis in Bacillus mesophilum

Class: Isoprenoid biosynthesis. Proteins placed by automatic annotation (unreviewed entries).

Sub-pathway: dimethylallyl diphosphate from (2E)-4-hydroxy-3-methylbutenyl diphosphate
Step 1 of 1: 4-hydroxy-3-methylbut-2-enyl diphosphate reductase (EC 1.17.7.4). Genes: ispH (F7732_07350, A0A7V7RN77)
  dimethylallyl diphosphate + 2 oxidized [2Fe-2S]-[ferredoxin] + H2O = (2E)-4-hydroxy-3-methylbut-2-enyl diphosphate + 2 reduced [2Fe-2S]-[ferredoxin] + 2 H(+) [RHEA:24825]
  isopentenyl diphosphate + 2 oxidized [2Fe-2S]-[ferredoxin] + H2O = (2E)-4-hydroxy-3-methylbut-2-enyl diphosphate + 2 reduced [2Fe-2S]-[ferredoxin] + 2 H(+) [RHEA:24488]
